EMBL GEMs Thermus amyloliquefaciens YIM 77409: Mannan Metabolism
Organism: Thermus amyloliquefaciens YIM 77409
3 reactions and 1 gene.
The model file names no subsystems; reactions are grouped by the subsystem or pathway that their identifiers have in BiGG, VMH, KEGG or MetaCyc, so a group may be only a fragment of its pathway.

1. Mannase
   H2O + Mannotetraose → D-Mannose + Mannotriose (beta-1,4)  (cytosol)
   Genes: WP_038057749.1

2. Mannase
   H2O + Mannotriose (beta-1,4) → D-Mannose + Mannobiose (beta-1,4)  (cytosol)
   Genes: WP_038057749.1

3. Mannase
   H2O + Mannobiose (beta-1,4) → 2 D-Mannose  (cytosol)
   Genes: WP_038057749.1